Starch and sucrose metabolism - Streptomyces gobiensis
KEGG pathway sgob00500
Organism: Streptomyces gobiensis (Prokaryotes > Bacteria > Actinomycetota > Streptomyces)
Derived from the reference map by orthology, which does not show that the pathway is active here.
Class: Metabolism > Carbohydrate metabolism

## Trehalose biosynthesis, D-glucose-1P => trehalose (module M00565, partly present)
1. D-Glucose 1-phosphate => ADP-glucose. Reaction R00948. No gene is listed for this step.
2. ADP-glucose => Amylose. Reaction R02421. No gene is listed for this step.
3. Amylose <=> Starch (R02110, EC 2.4.1.18). Catalysed by 1,4-alpha-glucan branching enzyme: glgB (test1122_19610).
4. Starch => Maltodextrin. Starch + n H2O <=> (n+1) Maltodextrin (R11261, EC 3.2.1.68). Catalysed by isoamylase: glgX (test1122_19710), glgX (test1122_22485).
5. Maltodextrin <=> 1-alpha-D-[(1->4)-alpha-D-Glucosyl](n-1)-alpha-D-glucopyranoside (R01824, EC 5.4.99.15). Catalysed by (1->4)-alpha-D-glucan 1-alpha-D-glucosylmutase: treY (test1122_22465).
6. 1-alpha-D-[(1->4)-alpha-D-Glucosyl](n-1)-alpha-D-glucopyranoside => alpha,alpha-Trehalose. 1-alpha-D-[(1->4)-alpha-D-Glucosyl](n-1)-alpha-D-glucopyranoside + H2O <=> alpha,alpha-Trehalose + Maltodextrin (R11256, EC 3.2.1.141). Catalysed by maltooligosyltrehalose trehalohydrolase: treZ (test1122_22480).

## Further reactions
D-Glucose 1-phosphate => UDP-glucose. UTP + D-Glucose 1-phosphate <=> Diphosphate + UDP-glucose (R00289, EC 2.7.7.9). Catalysed by UTP--glucose-1-phosphate uridylyltransferase: galU (test1122_09300).
Starch => D-Glucose 1-phosphate. Starch + Orthophosphate <=> Amylose + D-Glucose 1-phosphate (R02111, EC 2.4.1.1). Catalysed by glycogen phosphorylase: glgP (test1122_19630); 4-alpha-glucanotransferase: malQ (test1122_06715).
D-Glucose => D-Glucose 6-phosphate. ATP + D-Glucose <=> ADP + D-Glucose 6-phosphate (R00299, EC 2.7.1.2). Catalysed by glucokinase: test1122_03705, test1122_10535, test1122_23110, test1122_25190.
D-Glucose 6-phosphate <=> D-Fructose 6-phosphate (R00771, EC 5.3.1.9). Catalysed by glucose-6-phosphate isomerase: pgi (test1122_02620).
UDP-glucose + D-Glucose 6-phosphate => alpha,alpha'-Trehalose 6-phosphate. UDP-glucose + alpha-D-Glucose 6-phosphate <=> UDP + alpha,alpha'-Trehalose 6-phosphate (R02737, EC 2.4.1.15). Catalysed by trehalose 6-phosphate synthase: test1122_10480.
alpha,alpha'-Trehalose 6-phosphate => alpha,alpha-Trehalose. alpha,alpha'-Trehalose 6-phosphate + H2O <=> alpha,alpha-Trehalose + Orthophosphate (R02778, EC 3.1.3.12). Catalysed by trehalose 6-phosphate phosphatase: otsB (test1122_10485).
alpha,alpha-Trehalose => alpha,alpha'-Trehalose 6-phosphate. alpha,alpha-Trehalose + Protein N(pi)-phospho-L-histidine <=> alpha,alpha'-Trehalose 6-phosphate + Protein histidine (R02780, EC 2.7.1.201). Catalysed by sugar PTS system EIIA component: test1122_25710.
alpha-Maltose 1-phosphate => Amylose. alpha-Maltose 1-phosphate + Amylose(n) <=> Orthophosphate + Amylose(n+2) (R09994, EC 2.4.99.16). Catalysed by starch synthase (maltosyl-transferring): test1122_19625.
Cellobiose => D-Glucose. Cellobiose + H2O <=> 2 D-Glucose (R00306, EC 3.2.1.21). Catalysed by beta-glucosidase: test1122_10835, test1122_26260; beta-glucosidase: test1122_07380.
6-Phospho-beta-D-glucosyl-(1,4)-D-glucose => D-Glucose 6-phosphate + D-Glucose. 6-Phospho-beta-D-glucosyl-(1,4)-D-glucose + H2O <=> D-Glucose + D-Glucose 6-phosphate (R00839, EC 3.2.1.86). Catalysed by 6-phospho-beta-glucosidase: test1122_06685.
Cellulose => Cellodextrin. Cellulose + H2O <=> Cellulose + Cellodextrin (R11307, EC 3.2.1.4). Catalysed by endoglucanase: test1122_03885, test1122_03895, test1122_04470, test1122_07560, test1122_19515, test1122_24885.
Cellodextrin => Cellobiose + D-Glucose. Cellodextrin + (n-2) H2O <=> (n-2) D-Glucose + Cellobiose (R02887, EC 3.2.1.21). Catalysed by beta-glucosidase: test1122_10835, test1122_26260; beta-glucosidase: test1122_07380.
Cellodextrin <=> Cellobiose (R11308, EC 3.2.1.4). Catalysed by endoglucanase: test1122_03885, test1122_03895, test1122_04470, test1122_07560, test1122_19515, test1122_24885.
Starch <=> Dextrin + Maltose (R02112, EC 3.2.1.1). Catalysed by alpha-amylase: test1122_04490; maltose alpha-D-glucosyltransferase / alpha-amylase: treS (test1122_19620).
Maltose => D-Glucose. Maltose + H2O <=> 2 D-Glucose (R00028, EC 3.2.1.20). Catalysed by alpha-glucosidase: test1122_04500, test1122_12655, test1122_25690.
Maltose <=> alpha,alpha-Trehalose (R01557, EC 5.4.99.16). Catalysed by maltose alpha-D-glucosyltransferase / alpha-amylase: treS.
Maltose => Maltose 6'-phosphate. Protein N(pi)-phospho-L-histidine + Maltose <=> Protein histidine + Maltose 6'-phosphate (R04111, EC 2.7.1.208). Catalysed by sugar PTS system EIIA component: test1122_25710.
Maltose => D-Glucose + Amylose. Amylose + n D-Glucose <=> n Maltose (R05196, EC 2.4.1.25). Catalysed by 4-alpha-glucanotransferase: malQ.
Maltose => alpha-Maltose 1-phosphate. ATP + Maltose <=> ADP + alpha-Maltose 1-phosphate (R09945, EC 2.7.1.175). Catalysed by maltokinase: test1122_19615.
Maltodextrin => Maltose. Maltodextrin + H2O <=> Maltose (R11262, EC 3.2.1.1). Catalysed by alpha-amylase: test1122_04490; maltose alpha-D-glucosyltransferase / alpha-amylase: treS.
Sucrose => D-Glucose + D-Fructose. Sucrose + H2O <=> D-Fructose + D-Glucose (R00801, EC 3.2.1.20). Catalysed by alpha-glucosidase: test1122_04500, test1122_12655, test1122_25690.
D-Fructose => D-Fructose 6-phosphate. ATP + D-Fructose <=> ADP + D-Fructose 6-phosphate (R00760, EC 2.7.1.4). Catalysed by fructokinase: test1122_22755.
beta-D-Glucoside => D-Glucose. beta-D-Glucoside + H2O <=> D-Glucose + ROH (R03527, EC 3.2.1.21). Catalysed by beta-glucosidase: test1122_10835, test1122_26260; beta-glucosidase: test1122_07380.
